Organism: Setaria viridis
Source: MapMan bin assignment (PLAZA 5.0)

Genes assigned to this bin (37):
LOC117844277, LOC117865155, LOC117835802, LOC117840508, LOC117863210, LOC117863107, LOC117835401, LOC117858324, LOC117837728, LOC117844549, LOC117836249, LOC117856223, LOC117849611, LOC117838467, LOC117865072, LOC117846816, LOC117862002, LOC117863030, LOC117867023, LOC117844342, LOC117851935, LOC117840073, LOC117848187, LOC117847724, LOC117845026,
LOC117847781, LOC117836283, LOC117863814, LOC117844266, LOC117858871, LOC117849116, LOC117851379, LOC117862525, LOC117857717, LOC117833698, LOC117863298, LOC117854131

MapMan bin: RNA biosynthesis > transcriptional regulation > AP2/ERF  transcription factor superfamily > transcription factor (DREB)
Identifier: 15.5.7.2
Parent bin: RNA biosynthesis > transcriptional regulation > AP2/ERF  transcription factor superfamily
